Carbohydrate-active enzymes of one genome, by CAZy family (locus or protein name [GenBank protein]).
Glycoside Hydrolases (GH) in 18 proteins; GlycosylTransferases (GT) in 43 proteins; Polysaccharide Lyases (PL) in 1 proteins; Carbohydrate Esterases (CE) in 4 proteins; Carbohydrate-Binding Modules (CBM) in 5 proteins

GH3
  GAU_0937 [BAH37979.1]
  GAU_1046 [BAH38088.1]
GH18+CE4+GT2
  GAU_3141 [BAH40183.1]
  GAU_3290 [BAH40332.1]
GH20
  GAU_1082 [BAH38124.1]
GH23
  GAU_2227 [BAH39269.1]
GH23+CBM50
  GAU_2228 [BAH39270.1]
GH38
  GAU_2046 [BAH39088.1]
GH57
  GAU_1364 [BAH38406.1]
GH77
  GAU_0423 (MalQ) [BAH37465.1]
GH109
  GAU_2484 [BAH39526.1]
GH171
  GAU_0691 [BAH37733.1]
  GAU_1999 [BAH39041.1]
  GAU_2675 [BAH39717.1]
  GAU_0693 [BAH37735.1]
GT2
  GAU_0594 [BAH37636.1]
  GAU_0864 [BAH37906.1]
  GAU_0866 [BAH37908.1]
  GAU_1378 [BAH38420.1]
  GAU_1612 [BAH38654.1]
  GAU_3121 [BAH40163.1]
  GAU_0664 [BAH37706.1]
  GAU_0753 [BAH37795.1]
  GAU_1616 [BAH38658.1]
GT4
  GAU_0563 [BAH37605.1]
  GAU_0566 [BAH37608.1]
  GAU_0683 [BAH37725.1]
  GAU_0684 [BAH37726.1]
  GAU_1476 [BAH38518.1]
  GAU_1532 [BAH38574.1]
  GAU_0562 [BAH37604.1]
  GAU_0662 [BAH37704.1]
  GAU_0686 [BAH37728.1]
  GAU_1615 [BAH38657.1]
GT5
  GAU_1365 (GlgA) [BAH38407.1]
  GAU_3203 (GlgA) [BAH40245.1]
GT9
  GAU_2153 [BAH39195.1]
  GAU_2419 [BAH39461.1]
GT19
  GAU_1591 (LpxB) [BAH38633.1]
GT25
  GAU_0569 [BAH37611.1]
GT28
  GAU_1428 (MurG) [BAH38470.1]
GT30
  GAU_0725 [BAH37767.1]
GT35
  GAU_1366 [BAH38408.1]
GT41
  GAU_0339 [BAH37381.1]
GT51
  GAU_2784 [BAH39826.1]
  GAU_0452 [BAH37494.1]
  GAU_0644 [BAH37686.1]
  GAU_2096 (MtgA) [BAH39138.1]
GT84+GH189+GH94
  GAU_3783 [BAH40825.1]
GT117
  GAU_1277 [BAH38319.1]
  GAU_0043 [BAH37085.1]
  GAU_1395 [BAH38437.1]
GT119
  GAU_1757 (MrdB) [BAH38799.1]
  GAU_1427 (FtsW) [BAH38469.1]
GT121
  GAU_0565 [BAH37607.1]
GTnc
  GAU_0556 [BAH37598.1]
PL17
  GAU_2042 [BAH39084.1]
CE11
  GAU_1588 (Lpxc/fabZ) [BAH38630.1]
CE14
  GAU_1135 [BAH38177.1]
CBM48
  GAU_0957 [BAH37999.1]
  GAU_2631 [BAH39673.1]
  GAU_3899 [BAH40941.1]
CBM48+GH13
  GAU_2710 (GlgB) [BAH39752.1]

This is Gemmatimonas aurantiaca T-27.